Biotin biosynthesis in Halalkalicoccus paucihalophilus

Class: Cofactor biosynthesis. Proteins placed by automatic annotation (unreviewed entries).

Sub-pathway: biotin from 7,8-diaminononanoate
Step 1 of 2: dethiobiotin synthase (EC 6.3.3.3). Genes: bioD_2 (HAPAU_39590, A0A151A8K0)
  (7R,8S)-7,8-diammoniononanoate + CO2 + ATP = (4R,5S)-dethiobiotin + ADP + phosphate + 3 H(+) [RHEA:15805]

Not placed at a step:
Other members. Genes: pylB (HAPAU_39620, A0A151A8E3)
